Organism: Planotetraspora silvatica. Proteins placed by automatic annotation (unreviewed entries).

Other members. Genes: Psi02_13600 (A0A8J3UI63)

Pathway: hopanoid biosynthesis (secondary metabolite biosynthesis) in Planotetraspora silvatica.
